Organism: Cajanus cajan
Source: PlantRegMap (part 1 of 2)
Method: promoter scan with the factor's binding motif, no further support

Genes with the motif in their promoter (2202):
C.cajan_00016, C.cajan_00017, C.cajan_00049, C.cajan_00054, C.cajan_00073, C.cajan_00077, C.cajan_00106, C.cajan_00140, C.cajan_00165, C.cajan_00206, C.cajan_00210, C.cajan_00218, C.cajan_00263, C.cajan_00396, C.cajan_00412, C.cajan_00415, C.cajan_00437, C.cajan_00452, C.cajan_00461, C.cajan_00492, C.cajan_00500, C.cajan_00502, C.cajan_00524, C.cajan_00594, C.cajan_00630,
C.cajan_00669, C.cajan_00741, C.cajan_00742, C.cajan_00762, C.cajan_00808, C.cajan_00922, C.cajan_00965, C.cajan_00978, C.cajan_00997, C.cajan_01025, C.cajan_01041, C.cajan_01044, C.cajan_01063, C.cajan_01070, C.cajan_01077, C.cajan_01081, C.cajan_01119, C.cajan_01148, C.cajan_01182, C.cajan_01210, C.cajan_01273, C.cajan_01274, C.cajan_01306, C.cajan_01321, C.cajan_01398,
C.cajan_01402, C.cajan_01440, C.cajan_01441, C.cajan_01528, C.cajan_01541, C.cajan_01560, C.cajan_01566, C.cajan_01578, C.cajan_01596, C.cajan_01599, C.cajan_01610, C.cajan_01629, C.cajan_01634, C.cajan_01703, C.cajan_01760, C.cajan_01770, C.cajan_01796, C.cajan_01880, C.cajan_01892, C.cajan_01904, C.cajan_01991, C.cajan_02000, C.cajan_02005, C.cajan_02027, C.cajan_02091,
C.cajan_02094, C.cajan_02149, C.cajan_02166, C.cajan_02187, C.cajan_02192, C.cajan_02204, C.cajan_02238, C.cajan_02249, C.cajan_02255, C.cajan_02258, C.cajan_02268, C.cajan_02272, C.cajan_02301, C.cajan_02302, C.cajan_02311, C.cajan_02313, C.cajan_02392, C.cajan_02413, C.cajan_02445, C.cajan_02449, C.cajan_02455, C.cajan_02473, C.cajan_02478, C.cajan_02514, C.cajan_02523,
C.cajan_02524, C.cajan_02541, C.cajan_02554, C.cajan_02555, C.cajan_02557, C.cajan_02590, C.cajan_02595, C.cajan_02636, C.cajan_02643, C.cajan_02647, C.cajan_02660, C.cajan_02679, C.cajan_02687, C.cajan_02688, C.cajan_02710, C.cajan_02714, C.cajan_02773, C.cajan_02783, C.cajan_02789, C.cajan_02792, C.cajan_02797, C.cajan_02827, C.cajan_02834, C.cajan_02876, C.cajan_02891,
C.cajan_02892, C.cajan_02936, C.cajan_02991, C.cajan_03000, C.cajan_03011, C.cajan_03078, C.cajan_03116, C.cajan_03180, C.cajan_03240, C.cajan_03250, C.cajan_03324, C.cajan_03330, C.cajan_03333, C.cajan_03336, C.cajan_03355, C.cajan_03377, C.cajan_03384, C.cajan_03385, C.cajan_03387, C.cajan_03389, C.cajan_03420, C.cajan_03439, C.cajan_03453, C.cajan_03462, C.cajan_03472,
C.cajan_03476, C.cajan_03498, C.cajan_03501, C.cajan_03524, C.cajan_03529, C.cajan_03577, C.cajan_03615, C.cajan_03636, C.cajan_03678, C.cajan_03714, C.cajan_03748, C.cajan_03784, C.cajan_03794, C.cajan_03838, C.cajan_03844, C.cajan_03846, C.cajan_03861, C.cajan_03917, C.cajan_03957, C.cajan_03968, C.cajan_03976, C.cajan_03990, C.cajan_03992, C.cajan_04017, C.cajan_04024,
C.cajan_04093, C.cajan_04117, C.cajan_04137, C.cajan_04176, C.cajan_04185, C.cajan_04205, C.cajan_04210, C.cajan_04216, C.cajan_04219, C.cajan_04274, C.cajan_04281, C.cajan_04303, C.cajan_04363, C.cajan_04379, C.cajan_04409, C.cajan_04418, C.cajan_04464, C.cajan_04487, C.cajan_04503, C.cajan_04516, C.cajan_04522, C.cajan_04538, C.cajan_04553, C.cajan_04572, C.cajan_04576,
C.cajan_04584, C.cajan_04592, C.cajan_04605, C.cajan_04622, C.cajan_04674, C.cajan_04683, C.cajan_04692, C.cajan_04700, C.cajan_04703, C.cajan_04710, C.cajan_04722, C.cajan_04789, C.cajan_04846, C.cajan_04851, C.cajan_04869, C.cajan_04875, C.cajan_04917, C.cajan_04938, C.cajan_04952, C.cajan_04973, C.cajan_04982, C.cajan_04995, C.cajan_05031, C.cajan_05039, C.cajan_05069,
C.cajan_05102, C.cajan_05117, C.cajan_05141, C.cajan_05143, C.cajan_05145, C.cajan_05155, C.cajan_05156, C.cajan_05158, C.cajan_05162, C.cajan_05181, C.cajan_05214, C.cajan_05220, C.cajan_05251, C.cajan_05266, C.cajan_05278, C.cajan_05285, C.cajan_05293, C.cajan_05312, C.cajan_05324, C.cajan_05386, C.cajan_05421, C.cajan_05458, C.cajan_05469, C.cajan_05470, C.cajan_05528,
C.cajan_05549, C.cajan_05555, C.cajan_05603, C.cajan_05616, C.cajan_05652, C.cajan_05687, C.cajan_05719, C.cajan_05723, C.cajan_05735, C.cajan_05739, C.cajan_05780, C.cajan_05781, C.cajan_05784, C.cajan_05791, C.cajan_05852, C.cajan_05856, C.cajan_05884, C.cajan_05896, C.cajan_05904, C.cajan_05924, C.cajan_05925, C.cajan_05932, C.cajan_05938, C.cajan_05939, C.cajan_05963,
C.cajan_06019, C.cajan_06025, C.cajan_06038, C.cajan_06041, C.cajan_06047, C.cajan_06048, C.cajan_06078, C.cajan_06084, C.cajan_06099, C.cajan_06103, C.cajan_06109, C.cajan_06122, C.cajan_06164, C.cajan_06174, C.cajan_06179, C.cajan_06186, C.cajan_06188, C.cajan_06195, C.cajan_06215, C.cajan_06224, C.cajan_06232, C.cajan_06236, C.cajan_06286, C.cajan_06319, C.cajan_06337,
C.cajan_06382, C.cajan_06401, C.cajan_06434, C.cajan_06457, C.cajan_06465, C.cajan_06484, C.cajan_06584, C.cajan_06662, C.cajan_06742, C.cajan_06764, C.cajan_06771, C.cajan_06837, C.cajan_06840, C.cajan_06855, C.cajan_06884, C.cajan_06889, C.cajan_06935, C.cajan_06938, C.cajan_06942, C.cajan_06948, C.cajan_06953, C.cajan_06964, C.cajan_06965, C.cajan_06984, C.cajan_06998,
C.cajan_07011, C.cajan_07092, C.cajan_07101, C.cajan_07121, C.cajan_07142, C.cajan_07164, C.cajan_07172, C.cajan_07175, C.cajan_07226, C.cajan_07279, C.cajan_07292, C.cajan_07293, C.cajan_07317, C.cajan_07328, C.cajan_07389, C.cajan_07412, C.cajan_07433, C.cajan_07434, C.cajan_07444, C.cajan_07450, C.cajan_07458, C.cajan_07466, C.cajan_07492, C.cajan_07511, C.cajan_07563,
C.cajan_07582, C.cajan_07588, C.cajan_07604, C.cajan_07632, C.cajan_07643, C.cajan_07691, C.cajan_07698, C.cajan_07720, C.cajan_07736, C.cajan_07742, C.cajan_07780, C.cajan_07824, C.cajan_07835, C.cajan_07839, C.cajan_07854, C.cajan_07942, C.cajan_08019, C.cajan_08048, C.cajan_08056, C.cajan_08073, C.cajan_08107, C.cajan_08109, C.cajan_08133, C.cajan_08146, C.cajan_08154,
C.cajan_08155, C.cajan_08208, C.cajan_08215, C.cajan_08219, C.cajan_08220, C.cajan_08259, C.cajan_08263, C.cajan_08281, C.cajan_08292, C.cajan_08343, C.cajan_08390, C.cajan_08395, C.cajan_08418, C.cajan_08477, C.cajan_08478, C.cajan_08487, C.cajan_08493, C.cajan_08517, C.cajan_08547, C.cajan_08554, C.cajan_08566, C.cajan_08567, C.cajan_08578, C.cajan_08615, C.cajan_08618,
C.cajan_08673, C.cajan_08766, C.cajan_08865, C.cajan_08884, C.cajan_08888, C.cajan_08899, C.cajan_08984, C.cajan_08990, C.cajan_09036, C.cajan_09047, C.cajan_09079, C.cajan_09107, C.cajan_09138, C.cajan_09160, C.cajan_09173, C.cajan_09188, C.cajan_09248, C.cajan_09254, C.cajan_09278, C.cajan_09282, C.cajan_09285, C.cajan_09305, C.cajan_09332, C.cajan_09333, C.cajan_09387,
C.cajan_09388, C.cajan_09435, C.cajan_09459, C.cajan_09463, C.cajan_09474, C.cajan_09496, C.cajan_09565, C.cajan_09573, C.cajan_09638, C.cajan_09639, C.cajan_09644, C.cajan_09650, C.cajan_09684, C.cajan_09690, C.cajan_09695, C.cajan_09719, C.cajan_09737, C.cajan_09747, C.cajan_09765, C.cajan_09774, C.cajan_09780, C.cajan_09790, C.cajan_09827, C.cajan_09840, C.cajan_09843,
C.cajan_09859, C.cajan_09910, C.cajan_09918, C.cajan_09927, C.cajan_09929, C.cajan_09969, C.cajan_09978, C.cajan_09980, C.cajan_09999, C.cajan_10018, C.cajan_10025, C.cajan_10028, C.cajan_10041, C.cajan_10056, C.cajan_10057, C.cajan_10104, C.cajan_10107, C.cajan_10115, C.cajan_10181, C.cajan_10216, C.cajan_10294, C.cajan_10298, C.cajan_10336, C.cajan_10339, C.cajan_10372,
C.cajan_10378, C.cajan_10401, C.cajan_10441, C.cajan_10451, C.cajan_10462, C.cajan_10475, C.cajan_10510, C.cajan_10532, C.cajan_10537, C.cajan_10538, C.cajan_10638, C.cajan_10675, C.cajan_10678, C.cajan_10696, C.cajan_10703, C.cajan_10728, C.cajan_10729, C.cajan_10733, C.cajan_10737, C.cajan_10762, C.cajan_10768, C.cajan_10797, C.cajan_10801, C.cajan_10817, C.cajan_10843,
C.cajan_10865, C.cajan_10872, C.cajan_10894, C.cajan_10910, C.cajan_10923, C.cajan_10939, C.cajan_10980, C.cajan_10983, C.cajan_10995, C.cajan_11028, C.cajan_11034, C.cajan_11048, C.cajan_11099, C.cajan_11110, C.cajan_11114, C.cajan_11116, C.cajan_11127, C.cajan_11137, C.cajan_11155, C.cajan_11157, C.cajan_11193, C.cajan_11212, C.cajan_11237, C.cajan_11263, C.cajan_11291,
C.cajan_11301, C.cajan_11360, C.cajan_11393, C.cajan_11394, C.cajan_11404, C.cajan_11406, C.cajan_11487, C.cajan_11545, C.cajan_11555, C.cajan_11557, C.cajan_11619, C.cajan_11643, C.cajan_11661, C.cajan_11683, C.cajan_11693, C.cajan_11717, C.cajan_11740, C.cajan_11788, C.cajan_11798, C.cajan_11834, C.cajan_11838, C.cajan_11842, C.cajan_11883, C.cajan_11901, C.cajan_11933,
C.cajan_11940, C.cajan_11960, C.cajan_11986, C.cajan_11992, C.cajan_11993, C.cajan_12018, C.cajan_12045, C.cajan_12046, C.cajan_12089, C.cajan_12091, C.cajan_12120, C.cajan_12137, C.cajan_12148, C.cajan_12159, C.cajan_12172, C.cajan_12207, C.cajan_12210, C.cajan_12238, C.cajan_12256, C.cajan_12264, C.cajan_12269, C.cajan_12272, C.cajan_12323, C.cajan_12325, C.cajan_12352,
C.cajan_12356, C.cajan_12368, C.cajan_12438, C.cajan_12474, C.cajan_12483, C.cajan_12493, C.cajan_12505, C.cajan_12517, C.cajan_12529, C.cajan_12536, C.cajan_12540, C.cajan_12561, C.cajan_12584, C.cajan_12597, C.cajan_12601, C.cajan_12614, C.cajan_12638, C.cajan_12665, C.cajan_12698, C.cajan_12699, C.cajan_12716, C.cajan_12741, C.cajan_12752, C.cajan_12773, C.cajan_12781,
C.cajan_12804, C.cajan_12807, C.cajan_12808, C.cajan_12810, C.cajan_12826, C.cajan_12841, C.cajan_12946, C.cajan_12957, C.cajan_12968, C.cajan_12971, C.cajan_12992, C.cajan_13004, C.cajan_13005, C.cajan_13017, C.cajan_13018, C.cajan_13027, C.cajan_13159, C.cajan_13161, C.cajan_13179, C.cajan_13188, C.cajan_13216, C.cajan_13223, C.cajan_13252, C.cajan_13256, C.cajan_13265,
C.cajan_13306, C.cajan_13311, C.cajan_13333, C.cajan_13355, C.cajan_13404, C.cajan_13421, C.cajan_13430, C.cajan_13433, C.cajan_13456, C.cajan_13541, C.cajan_13596, C.cajan_13605, C.cajan_13606, C.cajan_13621, C.cajan_13671, C.cajan_13673, C.cajan_13674, C.cajan_13732, C.cajan_13738, C.cajan_13782, C.cajan_13821, C.cajan_13822, C.cajan_13824, C.cajan_13828, C.cajan_13832,
C.cajan_13845, C.cajan_13887, C.cajan_13908, C.cajan_13911, C.cajan_13913, C.cajan_13918, C.cajan_13920, C.cajan_13938, C.cajan_13947, C.cajan_14035, C.cajan_14094, C.cajan_14144, C.cajan_14148, C.cajan_14221, C.cajan_14234, C.cajan_14275, C.cajan_14297, C.cajan_14304, C.cajan_14379, C.cajan_14392, C.cajan_14403, C.cajan_14411, C.cajan_14416, C.cajan_14465, C.cajan_14612,
C.cajan_14618, C.cajan_14624, C.cajan_14670, C.cajan_14674, C.cajan_14688, C.cajan_14701, C.cajan_14775, C.cajan_14816, C.cajan_14835, C.cajan_14869, C.cajan_14872, C.cajan_14878, C.cajan_14881, C.cajan_14913, C.cajan_14951, C.cajan_15005, C.cajan_15007, C.cajan_15136, C.cajan_15159, C.cajan_15167, C.cajan_15177, C.cajan_15210, C.cajan_15258, C.cajan_15277, C.cajan_15311,
C.cajan_15312, C.cajan_15330, C.cajan_15343, C.cajan_15398, C.cajan_15403, C.cajan_15410, C.cajan_15487, C.cajan_15499, C.cajan_15507, C.cajan_15537, C.cajan_15604, C.cajan_15650, C.cajan_15673, C.cajan_15684, C.cajan_15692, C.cajan_15711, C.cajan_15712, C.cajan_15728, C.cajan_15736, C.cajan_15773, C.cajan_15838, C.cajan_15839, C.cajan_15869, C.cajan_15886, C.cajan_15908,
C.cajan_15921, C.cajan_15948, C.cajan_15985, C.cajan_15993, C.cajan_16020, C.cajan_16022, C.cajan_16024, C.cajan_16053, C.cajan_16111, C.cajan_16144, C.cajan_16197, C.cajan_16233, C.cajan_16239, C.cajan_16298, C.cajan_16334, C.cajan_16359, C.cajan_16367, C.cajan_16378, C.cajan_16414, C.cajan_16465, C.cajan_16523, C.cajan_16526, C.cajan_16547, C.cajan_16610, C.cajan_16620,
C.cajan_16698, C.cajan_16711, C.cajan_16722, C.cajan_16724, C.cajan_16729, C.cajan_16732, C.cajan_16758, C.cajan_16788, C.cajan_16790, C.cajan_16822, C.cajan_16834, C.cajan_16843, C.cajan_16887, C.cajan_16924, C.cajan_16930, C.cajan_16937, C.cajan_16973, C.cajan_16995, C.cajan_17009, C.cajan_17041, C.cajan_17056, C.cajan_17107, C.cajan_17114, C.cajan_17135, C.cajan_17250,
C.cajan_17257, C.cajan_17263, C.cajan_17316, C.cajan_17327, C.cajan_17336, C.cajan_17384, C.cajan_17448, C.cajan_17453, C.cajan_17521, C.cajan_17544, C.cajan_17570, C.cajan_17577, C.cajan_17584, C.cajan_17585, C.cajan_17607, C.cajan_17618, C.cajan_17647, C.cajan_17652, C.cajan_17684, C.cajan_17711, C.cajan_17751, C.cajan_17760, C.cajan_17782, C.cajan_17823, C.cajan_17829,
C.cajan_17887, C.cajan_18042, C.cajan_18044, C.cajan_18046, C.cajan_18054, C.cajan_18064, C.cajan_18071, C.cajan_18110, C.cajan_18147, C.cajan_18153, C.cajan_18163, C.cajan_18190, C.cajan_18210, C.cajan_18219, C.cajan_18227, C.cajan_18256, C.cajan_18257, C.cajan_18273, C.cajan_18281, C.cajan_18297, C.cajan_18340, C.cajan_18342, C.cajan_18343, C.cajan_18363, C.cajan_18401,
C.cajan_18415, C.cajan_18434, C.cajan_18445, C.cajan_18462, C.cajan_18484, C.cajan_18519, C.cajan_18525, C.cajan_18529, C.cajan_18598, C.cajan_18600, C.cajan_18603, C.cajan_18657, C.cajan_18669, C.cajan_18676, C.cajan_18677, C.cajan_18748, C.cajan_18758, C.cajan_18851, C.cajan_18867, C.cajan_18917, C.cajan_18947, C.cajan_18956, C.cajan_18970, C.cajan_19041, C.cajan_19061,
C.cajan_19078, C.cajan_19091, C.cajan_19094, C.cajan_19103, C.cajan_19107, C.cajan_19113, C.cajan_19131, C.cajan_19172, C.cajan_19205, C.cajan_19242, C.cajan_19246, C.cajan_19249, C.cajan_19263, C.cajan_19275, C.cajan_19288, C.cajan_19291, C.cajan_19314, C.cajan_19347, C.cajan_19380, C.cajan_19472, C.cajan_19477, C.cajan_19486, C.cajan_19540, C.cajan_19542, C.cajan_19543,
C.cajan_19583, C.cajan_19612, C.cajan_19633, C.cajan_19650, C.cajan_19658, C.cajan_19680, C.cajan_19681, C.cajan_19688, C.cajan_19698, C.cajan_19721, C.cajan_19722, C.cajan_19736, C.cajan_19763, C.cajan_19853, C.cajan_19883, C.cajan_19885, C.cajan_19904, C.cajan_19915, C.cajan_19929, C.cajan_19939, C.cajan_19952, C.cajan_19966, C.cajan_19968, C.cajan_19973, C.cajan_19984,
C.cajan_19997, C.cajan_20006, C.cajan_20010, C.cajan_20014, C.cajan_20022, C.cajan_20044, C.cajan_20109, C.cajan_20111, C.cajan_20148, C.cajan_20153, C.cajan_20155, C.cajan_20169, C.cajan_20184, C.cajan_20199, C.cajan_20234, C.cajan_20267, C.cajan_20277, C.cajan_20279, C.cajan_20287, C.cajan_20313, C.cajan_20315, C.cajan_20335, C.cajan_20340, C.cajan_20389, C.cajan_20428,
C.cajan_20443, C.cajan_20448, C.cajan_20487, C.cajan_20515, C.cajan_20545, C.cajan_20548, C.cajan_20613, C.cajan_20617, C.cajan_20742, C.cajan_20744, C.cajan_20762, C.cajan_20775, C.cajan_20785, C.cajan_20813, C.cajan_20838, C.cajan_20840, C.cajan_20877, C.cajan_20898, C.cajan_20930, C.cajan_20988, C.cajan_20989, C.cajan_21024, C.cajan_21028, C.cajan_21029, C.cajan_21050,
C.cajan_21089, C.cajan_21099, C.cajan_21106, C.cajan_21132, C.cajan_21155, C.cajan_21187, C.cajan_21199, C.cajan_21274, C.cajan_21290, C.cajan_21335, C.cajan_21381, C.cajan_21435, C.cajan_21437, C.cajan_21440, C.cajan_21466, C.cajan_21502, C.cajan_21519, C.cajan_21520, C.cajan_21524, C.cajan_21526, C.cajan_21530, C.cajan_21545, C.cajan_21570, C.cajan_21581, C.cajan_21586,
C.cajan_21591, C.cajan_21594, C.cajan_21674, C.cajan_21679, C.cajan_21681, C.cajan_21696, C.cajan_21710, C.cajan_21746, C.cajan_21755, C.cajan_21757, C.cajan_21782, C.cajan_21785, C.cajan_21797, C.cajan_21810, C.cajan_21833, C.cajan_21848, C.cajan_21915, C.cajan_21931, C.cajan_21939, C.cajan_21945, C.cajan_21962, C.cajan_21989, C.cajan_22157, C.cajan_22158, C.cajan_22260,
C.cajan_22262, C.cajan_22281, C.cajan_22310, C.cajan_22317, C.cajan_22342, C.cajan_22344, C.cajan_22350, C.cajan_22356, C.cajan_22379, C.cajan_22441, C.cajan_22522, C.cajan_22532, C.cajan_22533, C.cajan_22544, C.cajan_22594, C.cajan_22610, C.cajan_22707, C.cajan_22760, C.cajan_22769, C.cajan_22770, C.cajan_22789, C.cajan_22794, C.cajan_22813, C.cajan_22944, C.cajan_22949,
C.cajan_22952, C.cajan_22965, C.cajan_22983, C.cajan_23014, C.cajan_23024, C.cajan_23027, C.cajan_23046, C.cajan_23076, C.cajan_23083, C.cajan_23114, C.cajan_23132, C.cajan_23147, C.cajan_23163, C.cajan_23167, C.cajan_23179, C.cajan_23251, C.cajan_23254, C.cajan_23292, C.cajan_23336, C.cajan_23360, C.cajan_23371, C.cajan_23378, C.cajan_23435, C.cajan_23444, C.cajan_23452,
C.cajan_23506, C.cajan_23546, C.cajan_23550, C.cajan_23556, C.cajan_23612, C.cajan_23647, C.cajan_23652, C.cajan_23722, C.cajan_23742, C.cajan_23763, C.cajan_23767, C.cajan_23865, C.cajan_23894, C.cajan_23913, C.cajan_23945, C.cajan_23972, C.cajan_24000, C.cajan_24024, C.cajan_24029, C.cajan_24035, C.cajan_24047, C.cajan_24091, C.cajan_24103, C.cajan_24106, C.cajan_24132,
C.cajan_24154, C.cajan_24166, C.cajan_24173, C.cajan_24252, C.cajan_24264, C.cajan_24310, C.cajan_24354, C.cajan_24357, C.cajan_24359, C.cajan_24416, C.cajan_24445, C.cajan_24446, C.cajan_24455, C.cajan_24465, C.cajan_24484, C.cajan_24489, C.cajan_24513, C.cajan_24516, C.cajan_24517, C.cajan_24544, C.cajan_24564, C.cajan_24584, C.cajan_24591, C.cajan_24614, C.cajan_24619

Regulon: C.cajan_48179 targets
